Pathway: Xylene degradation - Staphylococcus taiwanensis
KEGG pathway stas00622
Organism: Staphylococcus taiwanensis (Prokaryotes > Bacteria > Bacilli > Staphylococcus)
Derived from the reference map by orthology, which does not show that the pathway is active here.
Class: Metabolism > Xenobiotics biodegradation and metabolism

[Reactions]
* 2-Hydroxy-2,4-pentadienoate => 4-Hydroxy-2-oxopentanoate. 2-Hydroxy-2,4-pentadienoate + H2O <=> 4-Hydroxy-2-oxopentanoate (R02601, EC 4.2.1.80). Catalysed by 2-keto-4-pentenoate hydratase: HYI43_11830.
* 4-Methylcatechol => 2-Hydroxy-5-methyl-cis,cis-muconic semialdehyde. 4-Methylcatechol + Oxygen <=> 2-Hydroxy-5-methyl-cis,cis-muconic semialdehyde (R05295, EC 1.13.11.2). Catalysed by catechol 2,3-dioxygenase: HYI43_02570, HYI43_08005.
* 2-Hydroxy-5-methyl-cis,cis-muconate <=> 2-Oxo-5-methyl-cis-muconate (R05389, EC 5.3.2.6). Catalysed by 4-oxalocrotonate tautomerase: HYI43_07175.
* 2,3-Dihydroxytoluene => 2-Hydroxy-6-keto-2,4-heptadienoate. 2,3-Dihydroxytoluene + Oxygen <=> 2-Hydroxy-6-keto-2,4-heptadienoate (R04089, EC 1.13.11.2). Catalysed by catechol 2,3-dioxygenase: HYI43_02570, HYI43_08005.
